Organism: Beta vulgaris
Source: MapMan bin assignment (PLAZA 5.0)

Genes assigned to this bin (4):
EL10Ac3g07133, EL10Ac7g16102, EL10Ac5g12665, EL10Ac2g04770

MapMan bin: Solute transport > carrier-mediated transport > DMT superfamily > NST-TPT group > nucleotide sugar transporter (UUAT)
Identifier: 24.2.1.1.11
Parent bin: Solute transport > carrier-mediated transport > DMT superfamily > NST-TPT group
